Organism: Deinococcus radiodurans R1 ATCC 13939 DSM 20539, genome GCF_000008565.1 (Deinococcota); 8 of 8 orthologous groups of one pathway present.

- NtpA, Archaeal/vacuolar-type H+-ATPase catalytic subunit A/Vma1 (COG1155; EC 7.1.2.2): DR_RS03640 (WP_010887345.1, 582 aa)
- NtpB, Archaeal/vacuolar-type H+-ATPase subunit B/Vma2 (COG1156; EC 7.1.2.2): DR_RS03645 (WP_010887346.1, 471 aa)
- NtpI, Archaeal/vacuolar-type H+-ATPase subunit I/STV1 (COG1269; EC 7.1.2.2): DR_RS03615 (WP_010887340.1, 690 aa)
- NtpE, Archaeal/vacuolar-type H+-ATPase subunit E/Vma4 (COG1390; EC 7.1.2.2): DR_RS03625 (WP_010887342.1, 185 aa)
- NtpD, Archaeal/vacuolar-type H+-ATPase subunit D/Vma8 (COG1394; EC 7.1.2.2): DR_RS03650 (WP_010887347.1, 224 aa)
- NtpF, Archaeal/vacuolar-type H+-ATPase subunit F/Vma7 (COG1436; EC 7.1.2.2): DR_RS03635 (WP_010887344.1, 115 aa)
- NtpC, Archaeal/vacuolar-type H+-ATPase subunit C/Vma6 (COG1527; EC 7.1.2.2): DR_RS03630 (WP_027480006.1, 325 aa)
- NtpH, Archaeal/vacuolar-type H+-ATPase subunit H (COG2811; EC 7.1.2.2): DR_RS03610 (WP_231885323.1, 98 aa)

Pathway or system: A/V-type ATP synthase.
